Riboflavin metabolism - Pseudoalteromonas aliena
KEGG pathway paln00740
Organism: Pseudoalteromonas aliena (Prokaryotes > Bacteria > other Gammaproteobacteria > Pseudoalteromonas)
Projected from a reference pathway through KEGG orthologs, so not all of it need apply to this organism.
Only part of this genome's gene assignments is listed here.
Class: Metabolism > Metabolism of cofactors and vitamins

Riboflavin biosynthesis, plants and bacteria, GTP => riboflavin/FMN/FAD (module M00125, complete in this genome):
1. GTP => 2,5-Diamino-6-(5-phospho-D-ribosylamino)pyrimidin-4(3H)-one. GTP + 4 H2O <=> Formate + 2,5-Diamino-6-(5-phospho-D-ribosylamino)pyrimidin-4(3H)-one + 2 Orthophosphate (R00425, EC 3.5.4.25). Catalysed by GTP cyclohydrolase II: B0W48_11230; 3,4-dihydroxy 2-butanone 4-phosphate synthase / GTP cyclohydrolase II: B0W48_04915.
2. 2,5-Diamino-6-(5-phospho-D-ribosylamino)pyrimidin-4(3H)-one => 5-Amino-6-(5'-phosphoribosylamino)uracil. 2,5-Diamino-6-(5-phospho-D-ribosylamino)pyrimidin-4(3H)-one + H2O <=> 5-Amino-6-(5'-phosphoribosylamino)uracil + Ammonia (R03459, EC 3.5.4.26). Catalysed by diaminohydroxyphosphoribosylaminopyrimidine deaminase / 5-amino-6-(5-phosphoribosylamino)uracil reductase: B0W48_04925.
3. 5-Amino-6-(5'-phosphoribosylamino)uracil => 5-Amino-6-(5'-phospho-D-ribitylamino)uracil. 5-Amino-6-(5'-phospho-D-ribitylamino)uracil + NADP+ <=> 5-Amino-6-(5'-phosphoribosylamino)uracil + NADPH + H+ (R03458, EC 1.1.1.193). Catalysed by diaminohydroxyphosphoribosylaminopyrimidine deaminase / 5-amino-6-(5-phosphoribosylamino)uracil reductase: B0W48_04925.
4. 5-Amino-6-(5'-phospho-D-ribitylamino)uracil => 5-Amino-6-(1-D-ribitylamino)uracil. 5-Amino-6-(5'-phospho-D-ribitylamino)uracil + H2O <=> 5-Amino-6-(1-D-ribitylamino)uracil + Orthophosphate (R07280, EC 3.1.3.104). Catalysed by FMN hydrolase / 5-amino-6-(5-phospho-D-ribitylamino)uracil phosphatase: B0W48_08730.
5. New starting compound: D-Ribulose 5-phosphate => L-3,4-Dihydroxybutan-2-one 4-phosphate. D-Ribulose 5-phosphate <=> L-3,4-Dihydroxybutan-2-one 4-phosphate + Formate (R07281, EC 4.1.99.12). Catalysed by 3,4-dihydroxy 2-butanone 4-phosphate synthase / GTP cyclohydrolase II: B0W48_04915.
6. 5-Amino-6-(1-D-ribitylamino)uracil + L-3,4-Dihydroxybutan-2-one 4-phosphate => 6,7-Dimethyl-8-(D-ribityl)lumazine. 5-Amino-6-(1-D-ribitylamino)uracil + L-3,4-Dihydroxybutan-2-one 4-phosphate <=> 6,7-Dimethyl-8-(D-ribityl)lumazine + 2 H2O + Orthophosphate (R04457, EC 2.5.1.78). Catalysed by 6,7-dimethyl-8-ribityllumazine synthase: B0W48_04910.
7. 6,7-Dimethyl-8-(D-ribityl)lumazine => Riboflavin. 2 6,7-Dimethyl-8-(D-ribityl)lumazine <=> Riboflavin + 5-Amino-6-(1-D-ribitylamino)uracil (R00066, EC 2.5.1.9). Catalysed by riboflavin synthase: B0W48_04920, B0W48_15560.
8. Riboflavin => FMN. ATP + Riboflavin <=> ADP + FMN (R00549, EC 2.7.1.26). Catalysed by riboflavin kinase / FMN adenylyltransferase: B0W48_20065.
9. FMN => FAD. ATP + FMN <=> Diphosphate + FAD (R00161, EC 2.7.7.2). Catalysed by riboflavin kinase / FMN adenylyltransferase: B0W48_20065.

Further reactions:
* FMN => Riboflavin. FMN + H2O <=> Riboflavin + Orthophosphate (R00548, EC 3.1.3.102, 3.1.3.2). Catalysed by tartrate-resistant acid phosphatase type 5: B0W48_03800, B0W48_20475; FMN hydrolase / 5-amino-6-(5-phospho-D-ribitylamino)uracil phosphatase: B0W48_08730.
* Riboflavin => Reduced riboflavin. Reduced riboflavin + NADP+ <=> Riboflavin + NADPH + H+ (R05707, EC 1.5.1.41). Catalysed by NAD(P)H-flavin reductase: B0W48_08805.
* FMN => Reduced FMN. Reduced FMN + NAD+ <=> FMN + NADH + H+ (R05705, EC 1.5.1.41). Catalysed by NAD(P)H-flavin reductase: B0W48_08805.
* Dimethylallyl phosphate + Reduced FMN => Prenylated FMNH2. Dimethylallyl phosphate + Reduced FMN <=> Prenylated FMNH2 + Orthophosphate (R11225, EC 2.5.1.129). Catalysed by flavin prenyltransferase: B0W48_11760.
* Riboflavin => Reduced riboflavin. Reduced riboflavin + NAD+ <=> Riboflavin + NADH + H+ (R09750, EC 1.5.1.41). Catalysed by NAD(P)H-flavin reductase: B0W48_08805.
* Dimethylallyl diphosphate => Dimethylallyl phosphate. Dimethylallyl diphosphate + H2O <=> Dimethylallyl phosphate + Orthophosphate (R12896, EC 3.6.1.-). Catalysed by ADP-ribose diphosphatase: B0W48_10895.

Modules complete in this genome:
* Riboflavin biosynthesis, plants and bacteria, GTP => riboflavin/FMN/FAD (M00125)
